Organism: Coniochaeta ligniaria NRRL 30616. Proteins placed by automatic annotation (unreviewed entries).

Member: 2-(3-amino-3-carboxypropyl)histidine synthase (EC 2.5.1.108). Genes: CONLIGDRAFT_454571 (A0A1J7IK37)
  L-histidyl-[translation elongation factor 2] + S-adenosyl-L-methionine = 2-[(3S)-amino-3-carboxypropyl]-L-histidyl-[translation elongation factor 2] + S-methyl-5'-thioadenosine + H(+) [RHEA:36783]
Member: diphthine methyl ester synthase (EC 2.1.1.314). Genes: CONLIGDRAFT_388787 (A0A1J7IN48)
  2-[(3S)-amino-3-carboxypropyl]-L-histidyl-[translation elongation factor 2] + 4 S-adenosyl-L-methionine = diphthine methyl ester-[translation elongation factor 2] + 4 S-adenosyl-L-homocysteine + 3 H(+) [RHEA:42652]
Member. Genes: CONLIGDRAFT_543979 (A0A1J7JDK4)
  2 [3Fe-4S](0)-[protein] + 2 Fe(2+)-[Dph3] + NADH = 2 [4Fe-4S](1+)-[protein] + 2 [Dph3] + NAD(+) + H(+) [RHEA:71239]
  [3Fe-4S](1+)-[protein] + Fe(2+)-[Dph3] = [3Fe-4S](0)-[protein] + Fe(3+)-[Dph3] [RHEA:71235]
Other members. Genes: CONLIGDRAFT_579558 (A0A1J7JFT8), CONLIGDRAFT_32093 (A0A1J7K431)

Pathway: peptidyl-diphthamide biosynthesis (protein modification) in Coniochaeta ligniaria NRRL 30616.
